Organism: Sequoiadendron giganteum
Source: MapMan bin assignment (PLAZA 5.0)

Ornithine decarboxylase (2):
SEGI_37656, SEGI_03953

MapMan bin: Polyamine metabolism > putrescine biosynthesis > cytosolic pathway
Identifier: 8.1.2
Parent bin: Polyamine metabolism > putrescine biosynthesis
Child terms with annotated genes: Polyamine metabolism > putrescine biosynthesis > cytosolic pathway > ornithine decarboxylase (2)
